Phosphatidylinositol signaling system - Equus przewalskii (Przewalski's horse)
KEGG pathway epz04070
Organism: Equus przewalskii (Przewalski's horse) (Eukaryotes > Animals > Mammals > Perissodactyla)
Genes are placed on KEGG's reference pathway by orthology. The organism may not use every step.
Class: Environmental Information Processing > Signal transduction

[Reactions]
  1-Phosphatidyl-D-myo-inositol => 1,2-Diacyl-sn-glycerol + Inositol 1-phosphate. 1-Phosphatidyl-D-myo-inositol + H2O <=> Inositol 1-phosphate + 1,2-Diacyl-sn-glycerol (R03332, EC 3.1.4.11). Catalysed by phosphatidylinositol phospholipase C, beta: PLCB1 (103562440).
  1-Phosphatidyl-D-myo-inositol => 1-Phosphatidyl-1D-myo-inositol 4-phosphate. ATP + 1-Phosphatidyl-D-myo-inositol <=> ADP + 1-Phosphatidyl-1D-myo-inositol 4-phosphate (R03361, EC 2.7.1.67). Catalysed by phosphatidylinositol 4-kinase A: PI4KA (103564912); phosphatidylinositol 4-kinase type 2: PI4K2B (103546880), PI4K2A (103558705); phosphatidylinositol 4-kinase B: PI4KB (103547661).
  1-Phosphatidyl-1D-myo-inositol 4-phosphate => 1-Phosphatidyl-D-myo-inositol 4,5-bisphosphate. ATP + 1-Phosphatidyl-1D-myo-inositol 4-phosphate <=> ADP + 1-Phosphatidyl-D-myo-inositol 4,5-bisphosphate (R03469, EC 2.7.1.68). Catalysed by 1-phosphatidylinositol-4-phosphate 5-kinase: PIP5K1B (103546289), PIP5K1A (103547657), PIP5K1C (103543283).
  1-Phosphatidyl-D-myo-inositol 4,5-bisphosphate => D-myo-Inositol 1,4,5-trisphosphate + 1,2-Diacyl-sn-glycerol. 1-Phosphatidyl-D-myo-inositol 4,5-bisphosphate + H2O <=> D-myo-Inositol 1,4,5-trisphosphate + 1,2-Diacyl-sn-glycerol (R03435, EC 3.1.4.11). Catalysed by phosphatidylinositol phospholipase C, beta: PLCB1.
  1D-myo-Inositol 1,3,4-trisphosphate => D-myo-Inositol 1,3-bisphosphate. 1D-myo-Inositol 1,3,4-trisphosphate + H2O <=> D-myo-Inositol 1,3-bisphosphate + Orthophosphate (R10950, EC 3.1.3.66). Catalysed by inositol polyphosphate-4-phosphatase: INPP4B (103549151), INPP4A (103559003).
  D-myo-Inositol 1,3-bisphosphate => Inositol 1-phosphate. D-myo-Inositol 1,3-bisphosphate + H2O <=> Inositol 1-phosphate + Orthophosphate (R03330, EC 3.1.3.64). Catalysed by myotubularin: MTM1 (103540116).
  1-Phosphatidyl-D-myo-inositol 4,5-bisphosphate => 1-Phosphatidyl-1D-myo-inositol 4-phosphate. 1-Phosphatidyl-D-myo-inositol 4,5-bisphosphate + H2O <=> 1-Phosphatidyl-1D-myo-inositol 4-phosphate + Orthophosphate (R04404, EC 3.1.3.36). Catalysed by inositol polyphosphate 5-phosphatase INPP5B/F: INPP5B (103549507), OCRL (103561753); inositol polyphosphate 5-phosphatase INPP5E: INPP5E (103565349); synaptojanin: SYNJ1 (103560448), SYNJ2 (103566834).
  1-Phosphatidyl-1D-myo-inositol 4-phosphate => 1-Phosphatidyl-1D-myo-inositol 3,4-bisphosphate. ATP + 1-Phosphatidyl-1D-myo-inositol 4-phosphate <=> ADP + 1-Phosphatidyl-1D-myo-inositol 3,4-bisphosphate (R05795, EC 2.7.1.154). Catalysed by phosphatidylinositol-4-phosphate 3-kinase: PIK3C2G (103565099), PIK3C2A (103557140), PIK3C2B (103567844); phosphoinositide-3-kinase regulatory subunit alpha/beta/delta: PIK3R1 (103548220), PIK3R3 (103551868), PIK3R2 (103561550).
  1-Phosphatidyl-1D-myo-inositol 3,4-bisphosphate => 1-Phosphatidyl-1D-myo-inositol 3-phosphate. D-myo-Inositol 3,4-bisphosphate + H2O <=> 1D-myo-Inositol 3-phosphate + Orthophosphate (R04372, EC 3.1.3.66). Catalysed by inositol polyphosphate-4-phosphatase: INPP4B, INPP4A.
  1-Phosphatidyl-1D-myo-inositol 3-phosphate => 1-Phosphatidyl-D-myo-inositol. 1-Phosphatidyl-1D-myo-inositol 3-phosphate + H2O <=> 1-Phosphatidyl-D-myo-inositol + Orthophosphate (R03363, EC 3.1.3.64, 3.1.3.67). Catalysed by myotubularin: MTM1; phosphatidylinositol-3,4,5-trisphosphate 3-phosphatase and dual-specificity protein phosphatase PTEN: PTEN (103561454).
  1-Phosphatidyl-D-myo-inositol => 1-Phosphatidyl-1D-myo-inositol 3-phosphate. ATP + 1-Phosphatidyl-D-myo-inositol <=> ADP + 1-Phosphatidyl-1D-myo-inositol 3-phosphate (R03362, EC 2.7.1.137, 2.7.1.154). Catalysed by phosphatidylinositol 3-kinase: PIK3C3 (103543294); phosphatidylinositol-4-phosphate 3-kinase: PIK3C2G, PIK3C2A, PIK3C2B; phosphoinositide-3-kinase regulatory subunit alpha/beta/delta: PIK3R1, PIK3R3, PIK3R2.
  1-Phosphatidyl-1D-myo-inositol 3-phosphate => 1-Phosphatidyl-1D-myo-inositol 3,5-bisphosphate. ATP + 1-Phosphatidyl-1D-myo-inositol 3-phosphate <=> ADP + 1-Phosphatidyl-1D-myo-inositol 3,5-bisphosphate (R05802, EC 2.7.1.150). Catalysed by 1-phosphatidylinositol-3-phosphate 5-kinase: PIKFYVE (103540345).
  1-Phosphatidyl-1D-myo-inositol 3,5-bisphosphate => 1-Phosphatidyl-1D-myo-inositol 5-phosphate. 1-Phosphatidyl-1D-myo-inositol 3,5-bisphosphate + H2O <=> 1-Phosphatidyl-1D-myo-inositol 5-phosphate + Orthophosphate (R10928, EC 3.1.3.95). Catalysed by myotubularin: MTM1; myotubularin-related protein 1/2: 103544387, MTMR2 (103546853); myotubularin-related protein 3/4: MTMR3 (103548087), MTMR4 (103546347); myotubularin-related protein 6/7/8: MTMR7 (103556849), MTMR6 (103564448), MTMR8 (103543242); myotubularin-related protein 14: MTMR14 (103566623).
  1-Phosphatidyl-1D-myo-inositol 5-phosphate => 1-Phosphatidyl-D-myo-inositol 4,5-bisphosphate. ATP + 1-Phosphatidyl-1D-myo-inositol 5-phosphate <=> ADP + 1-Phosphatidyl-D-myo-inositol 4,5-bisphosphate (R05803, EC 2.7.1.149). Catalysed by 1-phosphatidylinositol-5-phosphate 4-kinase: PIP4K2A (103543685), PIP4K2B (103552965), PIP4K2C (103559795).
  1-Phosphatidyl-D-myo-inositol 4,5-bisphosphate => Phosphatidylinositol-3,4,5-trisphosphate. ATP + 1-Phosphatidyl-D-myo-inositol 4,5-bisphosphate <=> ADP + Phosphatidylinositol-3,4,5-trisphosphate (R04545, EC 2.7.1.153). Catalysed by phosphatidylinositol-4,5-bisphosphate 3-kinase catalytic subunit alpha/beta/delta: PIK3CD (103549076), 103554655, PIK3CA (103552150); phosphoinositide-3-kinase regulatory subunit alpha/beta/delta: PIK3R1, PIK3R3, PIK3R2.
  Phosphatidylinositol-3,4,5-trisphosphate => 1-Phosphatidyl-D-myo-inositol 4,5-bisphosphate. Phosphatidylinositol-3,4,5-trisphosphate + H2O <=> 1-Phosphatidyl-D-myo-inositol 4,5-bisphosphate + Orthophosphate (R04513, EC 3.1.3.67). Catalysed by phosphatidylinositol-3,4,5-trisphosphate 3-phosphatase and dual-specificity protein phosphatase PTEN: PTEN.
  1-Phosphatidyl-D-myo-inositol 4,5-bisphosphate => 1-Phosphatidyl-1D-myo-inositol 5-phosphate. 1-Phosphatidyl-D-myo-inositol 4,5-bisphosphate + H2O <=> 1-Phosphatidyl-1D-myo-inositol 5-phosphate + Orthophosphate (R08981, EC 3.1.3.78). Catalysed by phosphatidylinositol-4,5-bisphosphate 4-phosphatase: PIP4P1 (103559551), PIP4P2 (103564881).
  Phosphatidylinositol-3,4,5-trisphosphate => 1-Phosphatidyl-1D-myo-inositol 3,4-bisphosphate. Phosphatidylinositol-3,4,5-trisphosphate + H2O <=> 1-Phosphatidyl-1D-myo-inositol 3,4-bisphosphate + Orthophosphate (R09827, EC 3.1.3.36, 3.1.3.86). Catalysed by inositol polyphosphate 5-phosphatase INPP5B/F: INPP5B, OCRL; phosphatidylinositol-3,4,5-trisphosphate 5-phosphatase 1: INPP5D (103555980); phosphatidylinositol-3,4,5-trisphosphate 5-phosphatase 2: INPPL1 (103549328); inositol polyphosphate 5-phosphatase INPP5E: INPP5E; synaptojanin: SYNJ1, SYNJ2.
  1-Phosphatidyl-1D-myo-inositol 3,4-bisphosphate => 1-Phosphatidyl-1D-myo-inositol 4-phosphate. 1-Phosphatidyl-1D-myo-inositol 3,4-bisphosphate + H2O <=> 1-Phosphatidyl-1D-myo-inositol 4-phosphate + Orthophosphate (R06875, EC 3.1.3.64). Catalysed by myotubularin: MTM1.
  1-Phosphatidyl-1D-myo-inositol 4-phosphate => 1,2-Diacyl-sn-glycerol + 1D-myo-Inositol 1,4-bisphosphate. 1-Phosphatidyl-1D-myo-inositol 4-phosphate + H2O <=> 1D-myo-Inositol 1,4-bisphosphate + 1,2-Diacyl-sn-glycerol (R10952, EC 3.1.4.11). Catalysed by phosphatidylinositol phospholipase C, beta: PLCB1.
  1-Phosphatidyl-1D-myo-inositol 4-phosphate => 1-Phosphatidyl-D-myo-inositol. 1-Phosphatidyl-1D-myo-inositol 4-phosphate + H2O <=> 1-Phosphatidyl-D-myo-inositol + Orthophosphate (R11680, EC 3.1.3.-). Catalysed by phosphatidylinositol 4-phosphatase: SACM1L (103555064); phosphatidylinositol 4-phosphatase: 103544434, INPP5F (103554580).
  1-Phosphatidyl-D-myo-inositol => 1-Phosphatidyl-1D-myo-inositol 5-phosphate. ATP + 1-Phosphatidyl-D-myo-inositol <=> ADP + 1-Phosphatidyl-1D-myo-inositol 5-phosphate (R10951, EC 2.7.1.150). Catalysed by 1-phosphatidylinositol-3-phosphate 5-kinase: PIKFYVE.
